Cysteine biosynthesis in Prosthecochloris aestuarii DSM 271

Genome GCF_000020625.1 (Chlorobiota); 5 of 8 orthologous groups present.

- CysN, Sulfate adenylyltransferase large subunit (COG2895; EC 2.7.7.4): PAES_RS08745 (WP_244147970.1, 635 aa), PAES_RS08770 (WP_244147971.1, 635 aa)
  sulfate + ATP + H(+) = adenosine 5'-phosphosulfate + diphosphate
- CysC, Adenylylsulfate kinase (COG0529; EC 2.7.1.25): PAES_RS08725 (WP_012506297.1, 196 aa), PAES_RS08745 (WP_244147970.1, 635 aa), PAES_RS08770 (WP_244147971.1, 635 aa)
  adenosine 5'-phosphosulfate + ATP = 3'-phosphoadenylyl sulfate + ADP + H(+)
- CysH, Phosphoadenylyl sulfate (PAPS) reductase (COG0175; EC 1.8.4.8): PAES_RS08750 (WP_012506302.1, 302 aa), PAES_RS08775 (WP_012506305.1, 302 aa)
  [thioredoxin]-disulfide + sulfite + adenosine 3',5'-bisphosphate + 2 H(+) = [thioredoxin]-dithiol + 3'-phosphoadenylyl sulfate
- CysE, Serine acetyltransferase (COG1045; EC 2.3.1.30): PAES_RS07740 (WP_012506101.1, 264 aa)
  L-serine + acetyl-CoA = O-acetyl-L-serine + CoA
- CysK, Cysteine synthase (COG0031; EC 2.5.1.47): PAES_RS09705 (WP_012506490.1, 457 aa), PAES_RS09995 (WP_012506546.1, 308 aa)
  O-acetyl-L-serine + hydrogen sulfide = L-cysteine + acetate
Not found in this genome: MET3 (COG2046), CysJ (COG0369), CysI (COG0155)
